# Pentose phosphate pathway - Lactobacillus ultunensis
KEGG pathway luu00030
Organism: Lactobacillus ultunensis (Prokaryotes > Bacteria > Bacilli > Lactobacillus)
The steps and any description are KEGG's general ones. This genome's genes are matched to them by orthology.
Class: Metabolism > Carbohydrate metabolism

Pentose phosphate pathway, oxidative phase, glucose-6P => ribulose-5P (module M00006, complete in this genome)
(1) beta-D-Glucose 6-phosphate => D-Glucono-1,5-lactone 6-phosphate. beta-D-Glucose 6-phosphate + NADP+ <=> D-Glucono-1,5-lactone 6-phosphate + NADPH + H+ (R02736, EC 1.1.1.363, 1.1.1.49). Catalysed by glucose-6-phosphate 1-dehydrogenase: H4B44_02525. Alternatively: beta-D-Glucose 6-phosphate + NAD+ <=> D-Glucono-1,5-lactone 6-phosphate + NADH + H+ (R10907, EC 1.1.1.363). Catalysed by glucose-6-phosphate 1-dehydrogenase: H4B44_02525.
(2) D-Glucono-1,5-lactone 6-phosphate => 6-Phospho-D-gluconate. D-Glucono-1,5-lactone 6-phosphate + H2O <=> 6-Phospho-D-gluconate (R02035, EC 3.1.1.31). Catalysed by 6-phosphogluconolactonase: H4B44_07895.
(3) 6-Phospho-D-gluconate => D-Ribulose 5-phosphate. 6-Phospho-D-gluconate + NADP+ <=> D-Ribulose 5-phosphate + CO2 + NADPH + H+ (R01528, EC 1.1.1.44). Catalysed by 6-phosphogluconate dehydrogenase: gndA (H4B44_10705). Alternatively: 6-Phospho-D-gluconate + NAD+ <=> D-Ribulose 5-phosphate + CO2 + NADH + H+ (R10221, EC 1.1.1.343). Catalysed by 6-phosphogluconate dehydrogenase: gndA.

Pentose phosphate pathway (Pentose phosphate cycle) (module M00004, partly present)
(1) beta-D-Glucose 6-phosphate => D-Glucono-1,5-lactone 6-phosphate. Reaction R02736 (H4B44_02525), as in step 1 of module M00006. Alternatively: Reaction R10907 (H4B44_02525), as in step 1 of module M00006.
(2) D-Glucono-1,5-lactone 6-phosphate => 6-Phospho-D-gluconate. Reaction R02035 (H4B44_07895), as in step 2 of module M00006.
(3) 6-Phospho-D-gluconate => D-Ribulose 5-phosphate. Reaction R01528 (gndA), as in step 3 of module M00006. Alternatively: Reaction R10221 (gndA), as in step 3 of module M00006.
(4) D-Ribulose 5-phosphate <=> D-Xylulose 5-phosphate (R01529, EC 5.1.3.1). Catalysed by ribulose-phosphate 3-epimerase: rpe (H4B44_04365).
(5) From the product of step 3: D-Ribulose 5-phosphate <=> D-Ribose 5-phosphate. D-Ribose 5-phosphate <=> D-Ribulose 5-phosphate (R01056, EC 5.3.1.6). Catalysed by ribose 5-phosphate isomerase A: rpiA (H4B44_08265).
(6) D-Ribose 5-phosphate + D-Xylulose 5-phosphate <=> Sedoheptulose 7-phosphate + D-Glyceraldehyde 3-phosphate. Reaction R01641. No gene is listed for this step.
(7) Sedoheptulose 7-phosphate + D-Glyceraldehyde 3-phosphate <=> D-Erythrose 4-phosphate + D-Fructose 6-phosphate. Reaction R08575. No gene is listed for this step.
(8) D-Erythrose 4-phosphate + D-Xylulose 5-phosphate <=> D-Fructose 6-phosphate + D-Glyceraldehyde 3-phosphate. Reaction R01067. No gene is listed for this step.
(9) D-Fructose 6-phosphate <=> alpha-D-Glucose 6-phosphate. alpha-D-Glucose 6-phosphate <=> D-Fructose 6-phosphate (R13199, EC 5.3.1.9). Catalysed by glucose-6-phosphate isomerase: H4B44_07375.
(10) alpha-D-Glucose 6-phosphate <=> beta-D-Glucose 6-phosphate (R02739, EC 5.3.1.9). Catalysed by glucose-6-phosphate isomerase: H4B44_07375.

Formaldehyde assimilation, ribulose monophosphate pathway (module M00345, partly present)
(1) D-Ribulose 5-phosphate + Formaldehyde <=> D-arabino-Hex-3-ulose 6-phosphate. Reaction R05338. No gene is listed for this step.
(2) D-arabino-Hex-3-ulose 6-phosphate <=> D-Fructose 6-phosphate. Reaction R05339. No gene is listed for this step.
(3) D-Fructose 6-phosphate => D-Fructose 1,6-bisphosphate. ATP + D-Fructose 6-phosphate <=> ADP + D-Fructose 1,6-bisphosphate (R00756, EC 2.7.1.11). Catalysed by 6-phosphofructokinase 1: pfkA (H4B44_06380).
(4) D-Fructose 1,6-bisphosphate <=> D-Glyceraldehyde 3-phosphate. D-Fructose 1,6-bisphosphate <=> Glycerone phosphate + D-Glyceraldehyde 3-phosphate (R01068, EC 4.1.2.13). Catalysed by fructose-bisphosphate aldolase, class II: H4B44_03145.

Further reactions
* D-Ribose 5-phosphate <=> 5-Phospho-alpha-D-ribose 1-diphosphate. ATP + D-Ribose 5-phosphate <=> AMP + 5-Phospho-alpha-D-ribose 1-diphosphate (R01049, EC 2.7.6.1). Catalysed by ribose-phosphate pyrophosphokinase: H4B44_00755, H4B44_01415.
* D-Xylulose 5-phosphate => D-Glyceraldehyde 3-phosphate. D-Xylulose 5-phosphate + Orthophosphate <=> Acetyl phosphate + D-Glyceraldehyde 3-phosphate + H2O (R01621, EC 4.1.2.9). Catalysed by xylulose-5-phosphate/fructose-6-phosphate phosphoketolase: H4B44_08135.
* alpha-D-Glucose 6-phosphate <=> beta-D-Fructose 6-phosphate (R02740, EC 5.3.1.9). Catalysed by glucose-6-phosphate isomerase: H4B44_07375.
* D-Gluconic acid => 6-Phospho-D-gluconate. ATP + D-Gluconic acid <=> ADP + 6-Phospho-D-gluconate (R01737, EC 2.7.1.12). Catalysed by gluconokinase: H4B44_02145.
* D-Ribose <=> D-Ribose 5-phosphate. ATP + D-Ribose <=> ADP + D-Ribose 5-phosphate (R01051, EC 2.7.1.15). Catalysed by ribokinase: rbsK (H4B44_08270).
* alpha-D-Ribose 1-phosphate <=> D-Ribose 5-phosphate (R01057, EC 5.4.2.2). Catalysed by phosphoglucomutase: H4B44_07735.
* 2-Deoxy-D-ribose 5-phosphate <=> D-Glyceraldehyde 3-phosphate. 2-Deoxy-D-ribose 5-phosphate <=> D-Glyceraldehyde 3-phosphate + Acetaldehyde (R01066, EC 4.1.2.4). Catalysed by deoxyribose-phosphate aldolase: deoC (H4B44_02335).
* Deoxyribose <=> 2-Deoxy-D-ribose 5-phosphate. 2-Deoxy-D-ribose 5-phosphate + ADP <=> Deoxyribose + ATP (R02750, EC 2.7.1.15). Catalysed by ribokinase: rbsK.

Modules complete in this genome
* PRPP biosynthesis, ribose-5P => PRPP (M00005)
* Pentose phosphate pathway, oxidative phase, glucose-6P => ribulose-5P (M00006)
